3-deoxy-D-manno-octulosonate biosynthesis in Budvicia aquatica

Class: Carbohydrate biosynthesis. Proteins placed by automatic annotation (unreviewed entries).

Sub-pathway: 3-deoxy-D-manno-octulosonate from D-ribulose 5-phosphate
Step 2 of 3: 3-deoxy-8-phosphooctulonate synthase (EC 2.5.1.55). Genes: kdsA (CRN84_14665, A0A2C6DP70)
  D-arabinose 5-phosphate + phosphoenolpyruvate + H2O = 3-deoxy-alpha-D-manno-2-octulosonate-8-phosphate + phosphate [RHEA:14053]
Step 3 of 3: 3-deoxy-manno-octulosonate-8-phosphatase (EC 3.1.3.45). Genes: CRN84_25565 (A0A2C6C7Y3)
  3-deoxy-alpha-D-manno-2-octulosonate-8-phosphate + H2O = 3-deoxy-alpha-D-manno-oct-2-ulosonate + phosphate [RHEA:11500]
